Chloroalkane and chloroalkene degradation - Geoalkalibacter halelectricus
KEGG pathway ghc00625
Organism: Geoalkalibacter halelectricus (Prokaryotes > Bacteria > Thermodesulfobacteriota > Geoalkalibacter)
Genes are placed on KEGG's reference pathway by orthology. The organism may not use every step.
Class: Metabolism > Xenobiotics biodegradation and metabolism

Reactions
Formaldehyde => Formate. 2 Formaldehyde + H2O <=> Formate + Methanol (R00614, EC 1.2.98.1). Catalysed by formaldehyde dismutase / methanol dehydrogenase: L9S41_14580.
trans-3-Chloro-2-propene-1-ol => trans-3-Chloroallyl aldehyde. trans-3-Chloro-2-propene-1-ol + NAD+ <=> trans-3-Chloroallyl aldehyde + NADH + H+ (R05233, EC 1.1.1.1). Catalysed by alcohol dehydrogenase: L9S41_14735.
cis-3-Chloro-2-propene-1-ol => cis-3-Chloroallyl aldehyde. cis-3-Chloro-2-propene-1-ol + NAD+ <=> cis-3-Chloroallyl aldehyde + NADH + H+ (R05234, EC 1.1.1.1). Catalysed by alcohol dehydrogenase: L9S41_14735.
Acetylene => Ethylene. Acetylene + Reduced ferredoxin + 2 H+ + ATP + H2O <=> Ethylene + Oxidized ferredoxin + ADP + Orthophosphate (R05496, EC 1.18.6.1). Catalysed by nitrogenase molybdenum-iron protein alpha chain: nifD (L9S41_01260); nitrogenase iron protein NifH: nifH (L9S41_01265); nitrogenase molybdenum-iron protein beta chain: nifK (L9S41_01255).
